Phosphatidylglycerol biosynthesis in [Bacteroides] pectinophilus ATCC 43243

Class: Phospholipid metabolism. Proteins placed by automatic annotation (unreviewed entries).

Sub-pathway: phosphatidylglycerol from CDP-diacylglycerol
Step 1 of 2: CDP-diacylglycerol--glycerol-3-phosphate 1-phosphatidyltransferase (EC 2.7.8.5). Genes: BACPEC_01027 (B7AQS0), BACPEC_01582 (B7ATW0), BACPEC_02238 (B7AU50)
  a CDP-1,2-diacyl-sn-glycerol + sn-glycerol 3-phosphate = a 1,2-diacyl-sn-glycero-3-phospho-(1'-sn-glycero-3'-phosphate) + CMP + H(+) [RHEA:12593]
